A KEGG organism pathway
Organism: Tuanshanicoccus yangjingiae (Prokaryotes > Bacteria > Bacilli > Tuanshanicoccus)
Projected from a reference pathway through KEGG orthologs, so not all of it need apply to this organism.
Only part of this genome's gene assignments is listed here.

## Genes
* xth (JDW14_02560): exodeoxyribonuclease III [K01142; EC 3.1.11.2]
* ligA (JDW14_06635): DNA ligase (NAD+) [K01972; EC 6.5.1.2]
* polA (JDW14_08410): DNA polymerase I [K02335; EC 2.7.7.7]
* mutY (JDW14_07560): A/G-specific adenine glycosylase [K03575; EC 3.2.2.31]
* JDW14_03810: uracil-DNA glycosylase [K03648; EC 3.2.2.27]
* recJ (JDW14_06350): single-stranded-DNA-specific exonuclease [K07462; EC 3.1.-.-]
* mutM (JDW14_08405): formamidopyrimidine-DNA glycosylase [K10563; EC 3.2.2.23, 4.2.99.18]
* nth (JDW14_05365): endonuclease III [K10773; EC 3.2.2.-, 4.2.99.18]

Name of this pathway: Base excision repair - Tuanshanicoccus yangjingiae
KEGG pathway tya03410
Class: Genetic Information Processing > Replication and repair
